Menaquinone biosynthesis in Nocardioides flavescens

Class: Quinol/quinone metabolism. Proteins placed by automatic annotation (unreviewed entries).

Sub-pathway: menaquinol from 1,4-dihydroxy-2-naphthoate
Step 1 of 2: 1,4-dihydroxy-2-naphthoate polyprenyltransferase (EC 2.5.1.74). Genes: menA (GRQ65_11395, A0A6L7EZS2)
  an all-trans-polyprenyl diphosphate + 1,4-dihydroxy-2-naphthoate + H(+) = a 2-demethylmenaquinol + CO2 + diphosphate [RHEA:26478]
Step 2 of 2: demethylmenaquinone methyltransferase (EC 2.1.1.163). Genes: menG (GRQ65_11475, A0A6L7F0R5)
  a 2-demethylmenaquinol + S-adenosyl-L-methionine = a menaquinol + S-adenosyl-L-homocysteine + H(+) [RHEA:42640]

Not placed at a step:
Member: o-succinylbenzoate synthase (EC 4.2.1.113). Genes: menC (GRQ65_11405, A0A6L7ERT7)
  (1R,6R)-6-hydroxy-2-succinyl-cyclohexa-2,4-diene-1-carboxylate = 2-succinylbenzoate + H2O [RHEA:10196]
Member: 2-succinyl-5-enolpyruvyl-6-hydroxy-3-cyclohexene-1-carboxylic-acid synthase (EC 2.2.1.9). Genes: menD (GRQ65_11410, A0A6L7EXF1)
  isochorismate + 2-oxoglutarate + H(+) = 5-enolpyruvoyl-6-hydroxy-2-succinyl-cyclohex-3-ene-1-carboxylate + CO2 [RHEA:25593]
Member: 1,4-dihydroxy-2-naphthoyl-CoA synthase (EC 4.1.3.36). Genes: menB (GRQ65_05965, A0A6L7EP53)
  2-succinylbenzoyl-CoA + H(+) = 1,4-dihydroxy-2-naphthoyl-CoA + H2O [RHEA:26562]
